Threonine and Lysine Metabolism in Pedobacter glucosidilyticus DSM 23534
Subsystem of EMBL GEMs Pedobacter glucosidilyticus DSM 23534, a genome-scale metabolic model of Pedobacter glucosidilyticus DSM 23534. It holds 12 reactions and 15 genes.
The model file names no subsystems; reactions are grouped by the subsystem or pathway that their identifiers have in BiGG, VMH, KEGG or MetaCyc, so a group may be only a fragment of its pathway.

1. Aspartate kinase, EC 2.7.2.4
   L-Aspartate + ATP <-> 4-Phospho-L-aspartate + ADP  (cytosol)
   Genes: WP_026904772.1 or WP_026905193.1

2. Aspartate-semialdehyde dehydrogenase, EC 1.2.1.11
   L-Aspartate 4-semialdehyde + NADP+ + Phosphate <-> 4-Phospho-L-aspartate + H+ + NADPH  (cytosol)
   Genes: WP_026903515.1

3. L-allo-threonine dehydrogenase, EC 1.1.1.381
   L-Allo-threonine + NADP+ <-> L-2-Amino-3-oxobutanoate + H+ + NADPH  (cytosol)
   Genes: WP_026903951.1

4. Homoserine dehydrogenase (NADPH), EC 1.1.1.3
   L-Homoserine + NADP+ <-> L-Aspartate 4-semialdehyde + H+ + NADPH  (cytosol)
   Genes: WP_026905193.1

5. Dihydrodipicolinate synthase
   L-Aspartate 4-semialdehyde + Pyruvate -> 2,3-Dihydrodipicolinate + H+ + 2 H2O  (cytosol)
   Genes: WP_026903136.1 or WP_026904270.1

6. Dihydrodipicolinate reductase (NADPH), EC 1.3.1.26
   2,3-Dihydrodipicolinate + H+ + NADPH -> NADP+ + 2,3,4,5-Tetrahydrodipicolinate  (cytosol)
   Genes: WP_026902666.1

7. Tetrahydrodipicolinate succinylase, EC 2.3.1.117
   H2O + Succinyl-CoA + 2,3,4,5-Tetrahydrodipicolinate -> CoA + N-Succinyl-2-L-amino-6-oxoheptanedioate  (cytosol)
   Genes: WP_026903002.1 or WP_026905515.1

8. Succinyldiaminopimelate transaminase, EC 2.6.1.17
   2-Oxoglutarate + N-Succinyl-LL-2,6-diaminoheptanedioate <-> L-Glutamate + N-Succinyl-2-L-amino-6-oxoheptanedioate  (cytosol)
   Genes: WP_026903972.1

9. Succinyl-diaminopimelate desuccinylase, EC 3.5.1.18
   H2O + N-Succinyl-LL-2,6-diaminoheptanedioate -> LL-2,6-Diaminoheptanedioate + Succinate  (cytosol)
   Genes: WP_026902626.1 or WP_026905345.1

10. Diaminopimelate epimerase, EC 5.1.1.7
   LL-2,6-Diaminoheptanedioate <-> Meso-2,6-Diaminoheptanedioate  (cytosol)
   Genes: WP_026902869.1

11. Diaminopimelate decarboxylase, EC 4.1.1.20
   Meso-2,6-Diaminoheptanedioate + H+ -> CO2 + L-Lysine  (cytosol)
   Genes: WP_026904773.1

12. Threonine synthase, EC 4.2.3.1
   H2O + O-Phospho-L-homoserine -> Phosphate + L-Threonine  (cytosol)
   Genes: WP_026905191.1